ferulate and sinapate biosynthesis

Organism: Zea mays Ms71
Source: MaizeGDB_E2P2_Ms71 E2P2 pathway table (computationally predicted pathway/genome database)

Reaction steps:
1. H+ + coniferaldehyde + NADPH + dioxygen => 5-hydroxy-coniferaldehyde + NADP+ + H2O (EC 1.14.13; RXN-1142)
   no enzyme is linked to this step in the database
2. S-adenosyl-L-methionine + 5-hydroxy-coniferaldehyde => H+ + S-adenosyl-L-homocysteine + sinapaldehyde (EC 2.1.1.68; RXN-1143)
   enzyme: caffeate O-methyltransferase, encoded by Zm00035ab177820
3. sinapaldehyde + NADP+ + H2O => 2 H+ + sinapate + NADPH (EC 1.2.1; RXN-8014)
   no enzyme is linked to this step in the database
4. coniferaldehyde + NAD(P)+ + H2O => ferulate + NAD(P)H + 2 H+ (EC 1.2.1.68; RXN-1241)
   no enzyme is linked to this step in the database

Genes (1): Zm00035ab177820

Identifier: PWY-5168
Pathway class: Cinnamate Biosynthesis
Linked pathways: sinapaldehyde -> phenylpropanoid biosynthesis; coniferaldehyde -> phenylpropanoid biosynthesis; sinapate -> sinapate ester biosynthesis
Evidence in the reference record: experimental
References: PMID 11960740, 14503002, 8972602, 11429408, 11967091, 12381722, 15161961, 10430877, 10468559, 14729911, 9721273

Summary (from the reference record of this pathway):
General background: The formation of the free hydroxycinnamic acids such as caffeate, ferulate and sinapate has long been thought to derive through a series of hydroxylation and methylation reactions at the phenolic ring of cinnamic acid (free phenylpropanoid acid biosynthesis). However, intensive research directed towards the biosynthesis of phenylpropanoids has led to a significant change of the layout and interconnectivity of this central pathway (phenylpropanoid biosynthesis) giving rise to the biosynthesis of a vast variety of major secondary metabolites such as flavonoids, lignins, lignans, stilbenes and aurones [PMID 11960740] [PMID 14503002]. The discovery of new enzymes involved in the metabolic sequence of phenyplpropanoids caused the revision of the pathway generating ferulate and sinapate (this pathway) which constitute precursors for e.g. hydroxycinnamic esters (sinapate ester biosynthesis) the main secondary metabolites found in the mustard family [PMID 8972602]. About the pathway: The main stream in the phenylpropanoid pathway has been demonstrated to lead from p-coumarate to the various monolignols via coumaroyl-CoA and coniferyl aldehyde as the main branching intermediates (phenylpropanoid biosynthesis). The phenylpropanoid 3-hydroxylation resulting in the formation of 3,4-hydroxylated phenylpropanoids and their further metabolization has been shown to involve hydroxycinnamoyl-CoA esters as substrates [PMID 11429408] [PMID 11967091] [PMID 12381722] [PMID 15161961] whereas 5-hydroxylation and 5-methylation occur on the level of hydroxycinnamaldehydes and/or hydroxycinnamyl alcohols [PMID 10468559] [PMID 10430877]. The formation of the free phenylpropanoid acids ferulate and sinapate is catalyzed via the oxidation of the corresponding cinnamaldehydes as proposed earlier [PMID 10468559]. The gene (REF1) encoding the enzyme catalyzing the reaction, i.e. cinnamaldehyde dehydrogenase was characterized in Arabidopsis thaliana [PMID 14729911] and shown to possess both coniferyl aldehyde- and sinapyl aldehyde dehydrogenase activity. This enzymatic activity has been found earlier in bacteria where coniferyl aldehyde was converted to ferulate [PMID 9721273].
